Organism: Zea mays CML277
Source: MaizeGDB_E2P2_CML277 E2P2 pathway table (computationally predicted pathway/genome database)

Reaction steps:
1. 2 ATP + L-glutamine + hydrogen carbonate + H2O => L-glutamate + carbamoyl phosphate + 2 ADP + phosphate + 2 H+ (EC 6.3.5.5)
   enzyme: carbamoyl-phosphate synthase (glutamine-hydrolyzing), encoded by Zm00024ab162890, Zm00024ab191930, Zm00024ab256270, Zm00024ab364680
2. acetyl-CoA + L-glutamate => N-acetyl-L-glutamate + coenzyme A + H+ (EC 2.3.1.1)
   enzyme: amino-acid N-acetyltransferase, encoded by Zm00024ab013160, Zm00024ab092110, Zm00024ab163920, Zm00024ab332620, Zm00024ab413610
3. N-acetyl-L-glutamate + ATP => N-acetylglutamyl-phosphate + ADP (EC 2.7.2.8)
   enzyme: acetylglutamate kinase, encoded by Zm00024ab075560, Zm00024ab189820
4. H+ + N-acetylglutamyl-phosphate + NADPH => N-acetyl-L-glutamate 5-semialdehyde + NADP+ + phosphate (EC 1.2.1.38)
   enzyme: N-acetyl-gamma-glutamyl-phosphate reductase, encoded by Zm00024ab052290
5. L-glutamate + N-acetyl-L-glutamate 5-semialdehyde <=> N-acetyl-L-ornithine + 2-oxoglutarate (EC 2.6.1.11)
   enzyme: acetylornithine transaminase, encoded by Zm00024ab269890
6. N-acetyl-L-ornithine + H2O => L-ornithine + acetate (EC 3.5.1.16)
   enzyme: acetylornithine deacetylase, encoded by Zm00024ab255180
7. L-ornithine + carbamoyl phosphate <=> H+ + L-citrulline + phosphate (EC 2.1.3.3)
   enzyme: ornithine carbamoyltransferase, encoded by Zm00024ab185090, Zm00024ab185100, Zm00024ab191540, Zm00024ab231120, Zm00024ab256040, Zm00024ab412140
   follows step 1
8. L-aspartate + L-citrulline + ATP => H+ + L-arginino-succinate + diphosphate + AMP (EC 6.3.4.5)
   enzyme: argininosuccinate synthase, encoded by Zm00024ab421110
9. L-arginino-succinate => L-arginine + fumarate (EC 4.3.2.1)
   enzyme: argininosuccinate lyase, encoded by Zm00024ab404620

Genes (22): Zm00024ab162890, Zm00024ab191930, Zm00024ab256270, Zm00024ab364680, Zm00024ab013160, Zm00024ab092110, Zm00024ab163920, Zm00024ab332620, Zm00024ab413610, Zm00024ab075560, Zm00024ab189820, Zm00024ab052290, Zm00024ab269890, Zm00024ab255180, Zm00024ab185090, Zm00024ab185100, Zm00024ab191540, Zm00024ab231120, Zm00024ab256040, Zm00024ab412140, Zm00024ab421110, Zm00024ab404620

This is the pathway L-arginine biosynthesis I (via L-ornithine)

Identifier: ARGSYN-PWY
Pathway class: L-arginine Biosynthesis
Sub-pathways: L-ornithine biosynthesis I
Linked pathways: L-glutamate -> L-glutamate Biosynthesis; L-aspartate -> L-aspartate biosynthesis
Evidence in the reference record: computational

Summary (from the reference record of this pathway):
In bacteria, fungi and plants, arginine is synthesized from ornithine. Ornithine can be formed either from the liner pathway (depicted here), or from the cyclic pathway (arginine biosynthesis II (acetyl cycle)). In the linear pathway, acetylornithine deacetylase (NAOD) is required for releasing ornithine from acetylornithine. NAOD activity has not been reported in plants. In the cyclic pathway, acetylornithine:N-acetylglutamate actyltransferase is required for releasing ornithine from acetylornithine. Arabidopsis homologs have been identified for catalyzing each of the steps in arginine biosynthesis. Yet, none has been demonstrated with enzyme activity experimentally.
